Organism: Zea mays Oh7B
Source: MaizeGDB_E2P2_Oh7B E2P2 pathway table (computationally predicted pathway/genome database)

Reactions in order:
1. D-arabinofuranose 5-phosphate + H2O + phosphoenolpyruvate => 3-deoxy-D-manno-octulosonate 8-phosphate + phosphate (EC 2.5.1.55)
   enzyme: 3-deoxy-8-phosphooctulonate synthase, encoded by Zm00038ab141170
2. 3-deoxy-D-manno-octulosonate 8-phosphate + H2O => 3-deoxy-α-D-manno-2-octulosonate + phosphate (EC 3.1.3.45)
   no enzyme is linked to this step in the database
3. 3-deoxy-α-D-manno-2-octulosonate + CTP => CMP-3-deoxy-β-D-manno-octulosonate + diphosphate (EC 2.7.7.38)
   enzyme: 3-deoxy-manno-octulosonate cytidylyltransferase, encoded by Zm00038ab351750

Genes (2): Zm00038ab141170, Zm00038ab351750

The pathway described above is: CMP-KDO biosynthesis II (from D-arabinose 5-phosphate)

Identifier: PWY-5111
Synonyms: CMP-3-deoxy-D-manno-octulosonate biosynthesis
Pathway class: CMP-sugar Biosynthesis; CMP-3-deoxy-D-manno-octulosonate Biosynthesis
Linked pathways: CMP-3-deoxy-β-D-manno-octulosonate -> Kdo transfer to lipid IVA I
Evidence in the reference record: experimental
References: PMID 12754267, 12970500, 15070398, 11050325

Summary (from the reference record of this pathway):
General Information: The acid sugar 3-deoxy-α-D-manno-2-octulosonate (KDO), in addition to being an important component of the lipopolysaccharides of Gram-negative bacteria, is also a component of the rhamnogalacturonan II (RGII) pectin fraction of the primary cell walls of most higher plants, including dicots, monocots and gymnosperms [PMID 7958328, 9779594]. To date, the specific contribution of KDO to RGII function, as well as the pathway leading to the synthesis, activation and incorporation of KDO into this polysaccharide remain largely unknown. In order to be incorporated into cell wall polymers, KDO requires to be activated; free KDO cannot be directly incorporated. This activation occurs through the unusual coupling of KDO to the monophosphonucleotide CMP, rather than to the more common diphosphonucleotides [PMID 11050325]. Enzymatic steps: The first two steps of this pathway deal with the formation of KDO from aldehydo-D-arabinose 5-phosphate. The first reaction is catalyzed by a family of genes called KDOPS (3-deoxy-D-manno-octulosonate-8-phosphate synthase). The bacterial KDOPSs are grouped in two classes: Class I and Class II. It has been proposed that the plant KDOPSs belong to a third class (stable against thermal denaturation, dimeric and non-metallo-enzymes) [PMID 15070398]. No plant enzymes have yet been shown to catalyze reaction EC 3.1.3.45 [PMID 15070398]. The last step of the pathway corresponds to the activation step of KDO. This step is catalyzed by a 3-deoxy-manno-octulosonate cytidylyltransferase called CMP-3-deoxy-D-manno-2-octulosonate synthetase (CKS). To date the only characterized representative of plant CKSs is the maize ZmCKS [PMID 10829033]. Note on this pathway variant: This pathway is almost identical to its variant CMP-3-deoxy-D-manno-octulosonate biosynthesis. The difference lies in the first step. Indeed, in plants (represented in this pathway), the origin of aldehydo-D-arabinose 5-phosphate is unknown and it was therefore judged inappropriate to include the isomerisation step of D-ribulose 5-phosphate into aldehydo-D-arabinose 5-phosphate in this pathways. This conversion, however, has not been disproved; but remains to be ascertained in plants.
